1,4-dihydroxy-2-naphthoate biosynthesis in Phocicoccus pinnipedialis

Class: Quinol/quinone metabolism. Proteins placed by automatic annotation (unreviewed entries).

Sub-pathway: 1,4-dihydroxy-2-naphthoate from chorismate
Step 2 of 7: 2-succinyl-5-enolpyruvyl-6-hydroxy-3-cyclohexene-1-carboxylic-acid synthase (EC 2.2.1.9). Genes: menD (JEOPIN946_00862, A0A6V7RBT3)
  isochorismate + 2-oxoglutarate + H(+) = 5-enolpyruvoyl-6-hydroxy-2-succinyl-cyclohex-3-ene-1-carboxylate + CO2 [RHEA:25593]
Step 4 of 7: o-succinylbenzoate synthase (EC 4.2.1.113). Genes: menC_2 (JEOPIN946_00273, A0A6V7R4X6)
  (1R,6R)-6-hydroxy-2-succinyl-cyclohexa-2,4-diene-1-carboxylate = 2-succinylbenzoate + H2O [RHEA:10196]
Step 6 of 7: 1,4-dihydroxy-2-naphthoyl-CoA synthase (EC 4.1.3.36). Genes: menB (JEOPIN946_00864, A0A6V7RDC1)
  2-succinylbenzoyl-CoA + H(+) = 1,4-dihydroxy-2-naphthoyl-CoA + H2O [RHEA:26562]
